Galactose metabolism in Caryophanon latum

Class: Carbohydrate metabolism. Proteins placed by automatic annotation (unreviewed entries).

Member: UDP-glucose 4-epimerase (EC 5.1.3.2). Genes: A6K76_14115 (A0A1C0YIR4)
  UDP-alpha-D-glucose = UDP-alpha-D-galactose [RHEA:22168]
